A KEGG organism pathway
Organism: Bacillus amyloliquefaciens XH7 (Prokaryotes > Bacteria > Bacilli > Bacillus)
Derived from the reference map by orthology, which does not show that the pathway is active here.

Reactions:
* 1D-myo-Inositol 3-phosphate => myo-Inositol. 1D-myo-Inositol 3-phosphate + H2O <=> myo-Inositol + Orthophosphate (R01187, EC 3.1.3.25). Catalysed by myo-inositol-1(or 4)-monophosphatase: yktc (BAXH7_00163), suhB (BAXH7_01998).
* Inositol 1-phosphate => myo-Inositol. Inositol 1-phosphate + H2O <=> myo-Inositol + Orthophosphate (R01185, EC 3.1.3.25). Catalysed by myo-inositol-1(or 4)-monophosphatase: yktc, suhB.
* myo-Inositol <=> 2,4,6/3,5-Pentahydroxycyclohexanone. myo-Inositol + NAD+ <=> 2,4,6/3,5-Pentahydroxycyclohexanone + NADH + H+ (R01183, EC 1.1.1.18). Catalysed by myo-inositol 2-dehydrogenase / D-chiro-inositol 1-dehydrogenase: iolG (BAXH7_04103).
* 2,4,6/3,5-Pentahydroxycyclohexanone <=> 3D-3,5/4-Trihydroxycyclohexane-1,2-dione. 2,4,6/3,5-Pentahydroxycyclohexanone <=> 3D-3,5/4-Trihydroxycyclohexane-1,2-dione + H2O (R02782, EC 4.2.1.44). Catalysed by inosose dehydratase: iolE (BAXH7_04105).
* 3D-3,5/4-Trihydroxycyclohexane-1,2-dione => 5-Deoxy-D-glucuronate. 3D-3,5/4-Trihydroxycyclohexane-1,2-dione + H2O <=> 5-Deoxy-D-glucuronate (R08603, EC 3.7.1.22). Catalysed by 3D-(3,5/4)-trihydroxycyclohexane-1,2-dione acylhydrolase (decyclizing): iolD (BAXH7_04106).
* 5-Deoxy-D-glucuronate <=> 2-Deoxy-5-keto-D-gluconic acid (R08503, EC 5.3.1.30). Catalysed by 5-deoxy-glucuronate isomerase: iolB (BAXH7_04108).
* 2-Deoxy-5-keto-D-gluconic acid => 2-Deoxy-5-keto-D-gluconic acid 6-phosphate. 2-Deoxy-5-keto-D-gluconic acid + ATP <=> 2-Deoxy-5-keto-D-gluconic acid 6-phosphate + ADP (R05661, EC 2.7.1.92). Catalysed by 5-dehydro-2-deoxygluconokinase: iolC (BAXH7_04107).
* 2-Deoxy-5-keto-D-gluconic acid 6-phosphate => Glycerone phosphate + 3-Oxopropanoate. 2-Deoxy-5-keto-D-gluconic acid 6-phosphate <=> 3-Oxopropanoate + Glycerone phosphate (R05378, EC 4.1.2.29). Catalysed by 6-phospho-5-dehydro-2-deoxy-D-gluconate aldolase: fbaB (BAXH7_04100).
* 3-Oxopropanoate => Acetyl-CoA. 3-Oxopropanoate + CoA + NAD+ <=> Acetyl-CoA + CO2 + NADH + H+ (R00705, EC 1.2.1.18, 1.2.1.27). Catalysed by malonate-semialdehyde dehydrogenase (acetylating) / methylmalonate-semialdehyde dehydrogenase: iolA (BAXH7_04109).
* 3-Oxopropanoate => Acetyl-CoA. 3-Oxopropanoate + CoA + NADP+ <=> Acetyl-CoA + CO2 + NADPH + H+ (R00706, EC 1.2.1.18). Catalysed by malonate-semialdehyde dehydrogenase (acetylating) / methylmalonate-semialdehyde dehydrogenase: iolA.
* Glycerone phosphate => D-Glyceraldehyde 3-phosphate. D-Glyceraldehyde 3-phosphate <=> Glycerone phosphate (R01015, EC 5.3.1.1). Catalysed by triosephosphate isomerase (TIM): tpiA (BAXH7_03529).
* myo-Inositol 4-phosphate => myo-Inositol. myo-Inositol 4-phosphate + H2O <=> myo-Inositol + Orthophosphate (R01186, EC 3.1.3.25). Catalysed by myo-inositol-1(or 4)-monophosphatase: yktc, suhB.
* Phytic acid => D-myo-Inositol 1,2,4,5,6-pentakisphosphate. Phytic acid + H2O <=> D-myo-Inositol 1,2,4,5,6-pentakisphosphate + Orthophosphate (R03371, EC 3.1.3.8). Catalysed by 3-phytase: phy (BAXH7_01462).
* 1D-chiro-Inositol <=> 1-Keto-D-chiro-inositol. 1D-chiro-Inositol + NAD+ <=> 1-Keto-D-chiro-inositol + NADH + H+ (R09951, EC 1.1.1.369). Catalysed by myo-inositol 2-dehydrogenase / D-chiro-inositol 1-dehydrogenase: iolG.
* 1-Keto-D-chiro-inositol <=> 2,4,6/3,5-Pentahydroxycyclohexanone (R09952, EC 5.3.99.11). Catalysed by 2-keto-myo-inositol isomerase: iolI (BAXH7_04101).
* scyllo-Inositol <=> 2,4,6/3,5-Pentahydroxycyclohexanone. scyllo-Inositol + NAD+ <=> 2,4,6/3,5-Pentahydroxycyclohexanone + NADH + H+ (R09953, EC 1.1.1.370). Catalysed by scyllo-inositol 2-dehydrogenase (NAD+): yisS (BAXH7_01068).
* scyllo-Inositol <=> 2,4,6/3,5-Pentahydroxycyclohexanone. scyllo-Inositol + NADP+ <=> 2,4,6/3,5-Pentahydroxycyclohexanone + NADPH + H+ (R09954, EC 1.1.1.371, 1.1.1.-). Catalysed by scyllo-inositol 2-dehydrogenase (NADP+): yvaA (BAXH7_03471); scyllo-inositol 2-dehydrogenase (NADP+): yulF (BAXH7_03164).

This pathway is Inositol phosphate metabolism - Bacillus amyloliquefaciens XH7.
KEGG pathway bxh00562
Class: Metabolism > Carbohydrate metabolism
